Organism: Mesorhizobium amorphae CCNWGS0123. Proteins placed by automatic annotation (unreviewed entries).

Sub-pathway: CDP-diacylglycerol from sn-glycerol 3-phosphate
Step 3 of 3: phosphatidate cytidylyltransferase (EC 2.7.7.41). Genes: MEA186_27095 (G6YHF1)
  a 1,2-diacyl-sn-glycero-3-phosphate + CTP + H(+) = a CDP-1,2-diacyl-sn-glycerol + diphosphate [RHEA:16229]

Pathway: CDP-diacylglycerol biosynthesis (phospholipid metabolism) in Mesorhizobium amorphae CCNWGS0123.
